Protein translocation > chloroplast > thylakoid membrane SRP insertion system > SRP43-SRP54 transit complex
Solanum lycopersicum, MapMan bin assignment (MapMan store resource 539)

Identifier: 23.1.7.3
Parent bin: Protein translocation > chloroplast > thylakoid membrane SRP insertion system
Child terms with annotated genes: Protein translocation > chloroplast > thylakoid membrane SRP insertion system > SRP43-SRP54 transit complex > component cpSRP43 (1); Protein translocation > chloroplast > thylakoid membrane SRP insertion system > SRP43-SRP54 transit complex > component cpSRP54 (1)

Protein translocation > chloroplast > thylakoid membrane SRP insertion system > SRP43-SRP54 transit complex > component cpSRP43 (1):
- LOC101263960 (signal recognition particle 43 kDa protein, chloroplastic)

Protein translocation > chloroplast > thylakoid membrane SRP insertion system > SRP43-SRP54 transit complex > component cpSRP54 (1):
- LOC101251215 (signal recognition particle 54 kDa protein, chloroplastic)
